Fatty acid beta-oxidation in Bambusicola thoracicus

Class: Lipid metabolism. Proteins placed by automatic annotation (unreviewed entries).

Member: carnitine O-palmitoyltransferase (EC 2.3.1.21). Genes: CIB84_004813 (A0A2P4T4Y5)
  (R)-carnitine + hexadecanoyl-CoA = O-hexadecanoyl-(R)-carnitine + CoA [RHEA:12661]
Member: 3-hydroxyacyl-CoA dehydrogenase (EC 1.1.1.35); enoyl-CoA hydratase (EC 4.2.1.17); Delta(3)-Delta(2)-enoyl-CoA isomerase (EC 5.3.3.8). Genes: CIB84_004220 (A0A2P4T6P8)
  a (3S)-3-hydroxyacyl-CoA + NAD(+) = a 3-oxoacyl-CoA + NADH + H(+) [RHEA:22432]
  a 4-saturated-(3S)-3-hydroxyacyl-CoA = a (3E)-enoyl-CoA + H2O [RHEA:20724]
  a (3E)-enoyl-CoA = a 4-saturated (2E)-enoyl-CoA [RHEA:45228]
  a (3Z)-enoyl-CoA = a 4-saturated (2E)-enoyl-CoA [RHEA:45900]
  (3S)-hydroxyhexadecanoyl-CoA + NAD(+) = 3-oxohexadecanoyl-CoA + NADH + H(+) [RHEA:31159]
  (3S)-hydroxyhexanoyl-CoA = (2E)-hexenoyl-CoA + H2O [RHEA:30547]
  (3S)-hydroxydecanoyl-CoA = (2E)-decenoyl-CoA + H2O [RHEA:31191]
  (3S)-hydroxydecanoyl-CoA + NAD(+) = 3-oxodecanoyl-CoA + NADH + H(+) [RHEA:31187]
  (3E)-decenoyl-CoA = (2E)-decenoyl-CoA [RHEA:45752]
  (3E)-hexenoyl-CoA = (2E)-hexenoyl-CoA [RHEA:45736]
  (3S)-hydroxyhexadecanoyl-CoA = (2E)-hexadecenoyl-CoA + H2O [RHEA:31163]
  (3E,5Z)-tetradecadienoyl-CoA = (2E,5Z)-tetradecadienoyl-CoA [RHEA:47464]
  (3Z)-hexenoyl-CoA = (2E)-hexenoyl-CoA [RHEA:45748]
  (3E,5Z)-octadienoyl-CoA = (2E,5Z)-octadienoyl-CoA [RHEA:49932]
  (2E)-hexadecenedioyl-CoA + H2O = (3S)-hydroxyhexadecanedioyl-CoA [RHEA:40259]
  (3S)-hydroxyhexadecanedioyl-CoA + NAD(+) = 3-oxohexadecanedioyl-CoA + NADH + H(+) [RHEA:40267]
  (2S,3S)-3-hydroxy-2-methylbutanoyl-CoA = (2E)-2-methylbut-2-enoyl-CoA + H2O [RHEA:31119]
Member. Genes: CIB84_012732 (A0A2P4SHD6)
  4,8-dimethylnonanoyl-CoA + (R)-carnitine = O-4,8-dimethylnonanoyl-(R)-carnitine + CoA [RHEA:44860]
